Organism: Musa balbisiana. Proteins placed by automatic annotation (unreviewed entries).

Other members. Genes: C4D60_Mb10t22300 (A0A4S8IZV7), C4D60_Mb01t04030 (A0A4S8JLQ2), C4D60_Mb04t29340 (A0A4S8KFM4)

Pathway: tocopherol biosynthesis (cofactor biosynthesis) in Musa balbisiana.
